Valine, leucine and isoleucine biosynthesis - Solibaculum mannosilyticum
KEGG pathway sman00290
Organism: Solibaculum mannosilyticum (Prokaryotes > Bacteria > Clostridia > Solibaculum)
Projected from a reference pathway through KEGG orthologs, so not all of it need apply to this organism.
Only part of this genome's gene assignments is listed here.
Class: Metabolism > Amino acid metabolism

Valine/isoleucine biosynthesis, pyruvate => valine / 2-oxobutanoate => isoleucine (module M00019, complete in this genome)
1. Pyruvate => (S)-2-Acetolactate. (S)-2-Acetolactate + CO2 <=> 2 Pyruvate (R00226, EC 2.2.1.6). Catalysed by acetolactate synthase I/II/III large subunit: ilvB_1 (C12CBH8_19240), ilvB_2 (C12CBH8_22830); acetolactate synthase I/III small subunit: ilvH_1 (C12CBH8_19230), ilvH_2 (C12CBH8_22840).
2. (S)-2-Acetolactate <=> 3-Hydroxy-3-methyl-2-oxobutanoic acid (R05071, EC 1.1.1.86). Catalysed by ketol-acid reductoisomerase: ilvC (C12CBH8_22850).
3. 3-Hydroxy-3-methyl-2-oxobutanoic acid <=> (R)-2,3-Dihydroxy-3-methylbutanoate. (R)-2,3-Dihydroxy-3-methylbutanoate + NADP+ <=> 3-Hydroxy-3-methyl-2-oxobutanoic acid + NADPH + H+ (R04440, EC 1.1.1.86). Catalysed by ketol-acid reductoisomerase: ilvC.
* Alternative to steps 2-3: (S)-2-Acetolactate => (R)-2,3-Dihydroxy-3-methylbutanoate. (R)-2,3-Dihydroxy-3-methylbutanoate + NADP+ <=> (S)-2-Acetolactate + NADPH + H+ (R04439, EC 1.1.1.86). Catalysed by ketol-acid reductoisomerase: ilvC.
4. (R)-2,3-Dihydroxy-3-methylbutanoate => 3-Methyl-2-oxobutanoic acid. (R)-2,3-Dihydroxy-3-methylbutanoate <=> 3-Methyl-2-oxobutanoic acid + H2O (R04441, EC 4.2.1.9). Catalysed by dihydroxy-acid dehydratase: ilvD (C12CBH8_22070).
5. 3-Methyl-2-oxobutanoic acid => L-Valine. L-Valine + 2-Oxoglutarate <=> 3-Methyl-2-oxobutanoic acid + L-Glutamate (R01214, EC 2.6.1.42). Catalysed by branched-chain amino acid aminotransferase: ilvK (C12CBH8_06270).
6. New starting compound: 2-Oxobutanoate => (S)-2-Aceto-2-hydroxybutanoate. Pyruvate + 2-Oxobutanoate <=> (S)-2-Aceto-2-hydroxybutanoate + CO2 (R08648, EC 2.2.1.6). Catalysed by acetolactate synthase I/II/III large subunit: ilvB_1, ilvB_2; acetolactate synthase I/III small subunit: ilvH_1, ilvH_2.
7. (S)-2-Aceto-2-hydroxybutanoate <=> (R)-3-Hydroxy-3-methyl-2-oxopentanoate (R05069, EC 1.1.1.86). Catalysed by ketol-acid reductoisomerase: ilvC.
8. (R)-3-Hydroxy-3-methyl-2-oxopentanoate <=> (R)-2,3-Dihydroxy-3-methylpentanoate. (R)-2,3-Dihydroxy-3-methylpentanoate + NADP+ <=> (R)-3-Hydroxy-3-methyl-2-oxopentanoate + NADPH + H+ (R05068, EC 1.1.1.86). Catalysed by ketol-acid reductoisomerase: ilvC.
9. (R)-2,3-Dihydroxy-3-methylpentanoate => (S)-3-Methyl-2-oxopentanoic acid. (R)-2,3-Dihydroxy-3-methylpentanoate <=> (S)-3-Methyl-2-oxopentanoic acid + H2O (R05070, EC 4.2.1.9). Catalysed by dihydroxy-acid dehydratase: ilvD.
10. (S)-3-Methyl-2-oxopentanoic acid => L-Isoleucine. L-Isoleucine + 2-Oxoglutarate <=> (S)-3-Methyl-2-oxopentanoic acid + L-Glutamate (R02199, EC 2.6.1.42). Catalysed by branched-chain amino acid aminotransferase: ilvK.

Leucine biosynthesis, 2-oxoisovalerate => 2-oxoisocaproate (module M00432, complete in this genome)
1. 3-Methyl-2-oxobutanoic acid + Acetyl-CoA => alpha-Isopropylmalate. Reaction R01213.
2. alpha-Isopropylmalate <=> (2R,3S)-3-Isopropylmalate. alpha-Isopropylmalate <=> 2-Isopropylmaleate + H2O (R03968, EC 4.2.1.33). Catalysed by 3-isopropylmalate/(R)-2-methylmalate dehydratase large subunit: leuC (C12CBH8_19210); 3-isopropylmalate/(R)-2-methylmalate dehydratase small subunit: leuD (C12CBH8_19200). Then: (2R,3S)-3-Isopropylmalate <=> 2-Isopropylmaleate + H2O (R04001, EC 4.2.1.33). Catalysed by 3-isopropylmalate/(R)-2-methylmalate dehydratase large subunit: leuC; 3-isopropylmalate/(R)-2-methylmalate dehydratase small subunit: leuD.
3. (2R,3S)-3-Isopropylmalate => 4-Methyl-2-oxopentanoate. (2R,3S)-3-Isopropylmalate + NAD+ <=> (2S)-2-Isopropyl-3-oxosuccinate + NADH + H+ (R04426, EC 1.1.1.85). Catalysed by 3-isopropylmalate dehydrogenase: leuB (C12CBH8_15780). Then: 4-Methyl-2-oxopentanoate + CO2 <=> (2S)-2-Isopropyl-3-oxosuccinate (R01652). Non-enzymatic.

Isoleucine biosynthesis, pyruvate => 2-oxobutanoate (module M00535, partly present)
1. Pyruvate => (R)-2-Methylmalate. Reaction R07399.
2. (R)-2-Methylmalate => 2-Methylmaleate. (R)-2-Methylmalate <=> 2-Methylmaleate + H2O (R03896, EC 4.2.1.35). Catalysed by 3-isopropylmalate/(R)-2-methylmalate dehydratase large subunit: leuC; 3-isopropylmalate/(R)-2-methylmalate dehydratase small subunit: leuD.
3. 2-Methylmaleate => D-erythro-3-Methylmalate. 2-Methylmaleate + H2O <=> D-erythro-3-Methylmalate (R03898, EC 4.2.1.35). Catalysed by 3-isopropylmalate/(R)-2-methylmalate dehydratase large subunit: leuC; 3-isopropylmalate/(R)-2-methylmalate dehydratase small subunit: leuD.
4. D-erythro-3-Methylmalate => 2-Oxobutanoate. 2-Oxobutanoate + CO2 + NADH + H+ <=> D-erythro-3-Methylmalate + NAD+ (R00994, EC 1.1.1.85). Catalysed by 3-isopropylmalate dehydrogenase: leuB.

Further reactions
* L-Leucine <=> 4-Methyl-2-oxopentanoate. L-Leucine + 2-Oxoglutarate <=> 4-Methyl-2-oxopentanoate + L-Glutamate (R01090, EC 2.6.1.42). Catalysed by branched-chain amino acid aminotransferase: ilvK.

Modules complete in this genome
* Valine/isoleucine biosynthesis, pyruvate => valine / 2-oxobutanoate => isoleucine (M00019)
* Leucine biosynthesis, 2-oxoisovalerate => 2-oxoisocaproate (M00432)
